Glycosaminoglycan degradation - Semicossyphus pulcher (California sheephead)
KEGG pathway spul00531
Organism: Semicossyphus pulcher (California sheephead) (Eukaryotes > Animals > Fishes > other Teleostei)
Genes are placed on KEGG's reference pathway by orthology. The organism may not use every step.
Class: Metabolism > Glycan biosynthesis and metabolism

[Heparan sulfate degradation (module M00078, complete in this genome)]
1) Heparan sulfate <=> (GlcA)2 (GlcN)1 (GlcNAc)1 (LIdoA)1 (S)4. Heparan sulfate + H2O <=> Heparan sulfate + G13034 (R07811, EC 3.2.1.166, 3.2.1.-). Catalysed by heparanase: hpse (138602143); heparanase 2: hpse2 (138588863).
2) (GlcA)2 (GlcN)1 (GlcNAc)1 (LIdoA)1 (S)4 => (GlcA)2 (GlcN)1 (GlcNAc)1 (LIdoA)1 (S)3. G13034 + H2O <=> G13035 + Sulfate (R07812, EC 3.1.6.13). Catalysed by iduronate 2-sulfatase: ids (138598112).
3) (GlcA)2 (GlcN)1 (GlcNAc)1 (LIdoA)1 (S)3 => (GlcA)2 (GlcN)1 (GlcNAc)1 (S)3. G13035 + H2O <=> G13036 + L-Iduronic acid (R07813, EC 3.2.1.76). Catalysed by L-iduronidase: idua (138610599).
4) (GlcA)2 (GlcN)1 (GlcNAc)1 (S)3 => (GlcA)2 (GlcN)1 (GlcNAc)1 (S)2. G13036 + H2O <=> G13037 + Sulfate (R07814, EC 3.10.1.1). Catalysed by N-sulfoglucosamine sulfohydrolase: sgsh (138594815).
5) (GlcA)2 (GlcN)1 (GlcNAc)1 (S)2 => (GlcA)2 (GlcNAc)2 (S)2. Acetyl-CoA + G13037 <=> CoA + G13038 (R07815, EC 2.3.1.78). Catalysed by heparan-alpha-glucosaminide N-acetyltransferase: 138588197, hgsnat (138594679).
6) (GlcA)2 (GlcNAc)2 (S)2 => (GlcA)2 (GlcNAc)1 (S)2. G13038 + H2O <=> G13039 + N-Acetyl-D-glucosamine (R07816, EC 3.2.1.50). Catalysed by alpha-N-acetylglucosaminidase: naglu (138594019).
7) (GlcA)2 (GlcNAc)1 (S)2 => (GlcA)2 (GlcNAc)1 (S)1. Reaction R07817. No gene is listed for this step.
8) (GlcA)2 (GlcNAc)1 (S)1 => (GlcA)1 (GlcNAc)1 (S)1. G13040 + H2O <=> G09660 + D-Glucuronate (R07818, EC 3.2.1.31). Catalysed by beta-glucuronidase: gusb (138605075).
9) (GlcA)1 (GlcNAc)1 (S)1 => (GlcA)1 (GlcNAc)1. G09660 + H2O <=> G02632 + Sulfate (R07819, EC 3.1.6.14). Catalysed by N-acetylglucosamine-6-sulfatase: gnsa (138599651), gnsb (138602031).

[Keratan sulfate degradation (module M00079, complete in this genome)]
1) Keratan sulfate => (Gal)2 (GlcNAc)2 (S)3. Reaction R07805. No gene is listed for this step.
2) (Gal)2 (GlcNAc)2 (S)3 => (Gal)2 (GlcNAc)2 (S)2. G01945 + H2O <=> G01977 + Sulfate (R07806, EC 3.1.6.4). Catalysed by N-acetylgalactosamine-6-sulfatase: galns (138586321).
3) (Gal)2 (GlcNAc)2 (S)2 => (Gal)1 (GlcNAc)2 (S)2. G01977 + H2O <=> G13073 + D-Galactose (R07807, EC 3.2.1.23). Catalysed by beta-galactosidase: glb1 (138594677).
4) (Gal)1 (GlcNAc)2 (S)2 => (Gal)1 (GlcNAc)2 (S)1. G13073 + H2O <=> G13074 + Sulfate (R07808, EC 3.1.6.14). Catalysed by N-acetylglucosamine-6-sulfatase: gnsa, gnsb.
5) (Gal)1 (GlcNAc)2 (S)1 => (Gal)1 (GlcNAc)1 (S)1. G13074 + H2O <=> G01391 + N-Acetyl-D-glucosamine (R07809, EC 3.2.1.52). Catalysed by hexosaminidase: hexb (138602134), hexa (138613474).
- Alternative to steps 4-5: (Gal)1 (GlcNAc)2 (S)2 => (Gal)1 (GlcNAc)1 (S)1. G13073 + H2O <=> G01391 + N-Acetyl-D-glucosamine 6-sulfate (R07810, EC 3.2.1.52). Catalysed by hexosaminidase: hexb, hexa.

[Dermatan sulfate degradation (module M00076, complete in this genome)]
1) Dermatan sulfate => (GalNAc)2 (GlcA)1 (LIdoA)1 (S)3. Reaction R07820. No gene is listed for this step.
2) (GalNAc)2 (GlcA)1 (LIdoA)1 (S)3 => (GalNAc)2 (GlcA)1 (LIdoA)1 (S)2. G13041 + H2O <=> G13042 + Sulfate (R07821, EC 3.1.6.13). Catalysed by iduronate 2-sulfatase: ids.
3) (GalNAc)2 (GlcA)1 (LIdoA)1 (S)2 => (GalNAc)2 (GlcA)1 (S)2. G13042 + H2O <=> G12336 + L-Iduronic acid (R07822, EC 3.2.1.76). Catalysed by L-iduronidase: idua.
4) (GalNAc)2 (GlcA)1 (S)2 => (GalNAc)2 (GlcA)1 (S)1. G12336 + H2O <=> G13043 + Sulfate (R07823, EC 3.1.6.12). Catalysed by arylsulfatase B: arsb (138602049).
5) (GalNAc)2 (GlcA)1 (S)1 => DWA-2. G13043 + H2O <=> DWA-2 + N-Acetylgalactosamine (R07824, EC 3.2.1.35). Catalysed by hyaluronoglucosaminidase: 138589198, hyal3 (138590375), 138599831, hyal2a (138605903), hyal1 (138606002), hyal2b (138606290), 138612852, hyal6 (138613188), 138613400, hyal4 (138613530).

[Further reactions]
- (GalNAc)2 (GlcA)1 (S)2 => DWA-2. G12336 + H2O <=> DWA-2 + N-Acetylgalactosamine 4-sulfate (R07825, EC 3.2.1.35). Catalysed by hyaluronoglucosaminidase: 138589198, hyal3, 138599831, hyal2a, hyal1, hyal2b, 138612852, hyal6, 138613400, hyal4.
- Hyaluronic acid => (GlcA)2 (GlcNAc)2. Hyaluronic acid + H2O <=> Hyaluronic acid + G00526 (R10905, EC 3.2.1.35). Catalysed by hyaluronoglucosaminidase: 138589198, hyal3, 138599831, hyal2a, hyal1, hyal2b, 138612852, hyal6, 138613400, hyal4.
- (GlcA)2 (GlcNAc)2 => (GlcA)1 (GlcNAc)2. G00526 + H2O <=> G00711 + D-Glucuronate (R10830, EC 3.2.1.31). Catalysed by beta-glucuronidase: gusb.

[Modules complete in this genome]
- Dermatan sulfate degradation (M00076)
- Chondroitin sulfate degradation (M00077)
- Heparan sulfate degradation (M00078)
- Keratan sulfate degradation (M00079)
